phaeogem Hapterophycus canaliculatus MALE: 8-oxo-(d)GTP detoxification II
Organism: Hapterophycus canaliculatus
6 reactions and 5 genes.

- GTP + 2 hydroxyl radical => 8-oxo-GTP + H2O in the cytosol. RXN-11409, no gene assigned.
- 8-oxo-GTP + H2O => 8-oxo-GDP + phosphate + H+ in the cytosol. 8-oxo-7,8-dihydroguanosine triphosphate pyrophosphatase, encoded by H_canaliculatus_M_contigs65639_2_1 and H_canaliculatus_M_contigs7395_1_1.
- 8-oxo-GDP + H2O => 8-oxo-GMP + phosphate + H+ in the cytosol. 8-oxo-dGDP phosphatase, encoded by (H_canaliculatus_M_contigs8285_1_1) or (H_canaliculatus_M_contigs1423_4_1) or (H_canaliculatus_M_contigs15672_1_1).
- dGTP + 2 hydroxyl radical => 8-oxo-dGTP + H2O in the cytosol. RXN-11410, no gene assigned.
- 8-oxo-dGTP + H2O => 8-oxo-dGDP + phosphate + H+ in the cytosol. 8-oxo-7,8-dihydroguanosine triphosphate pyrophosphatase, encoded by H_canaliculatus_M_contigs65639_2_1 and H_canaliculatus_M_contigs7395_1_1.
- 8-oxo-dGDP + H2O => 8-oxo-dGMP + phosphate + H+ in the cytosol. 8-oxo-dGDP phosphatase, encoded by (H_canaliculatus_M_contigs8285_1_1) or (H_canaliculatus_M_contigs15672_1_1) or (H_canaliculatus_M_contigs1423_4_1).

Genes: H_canaliculatus_M_contigs8285_1_1, H_canaliculatus_M_contigs15672_1_1, H_canaliculatus_M_contigs1423_4_1, H_canaliculatus_M_contigs65639_2_1, H_canaliculatus_M_contigs7395_1_1